Naphthalene degradation - Luteibacter anthropi
KEGG pathway lanh00626
Organism: Luteibacter anthropi (Prokaryotes > Bacteria > other Gammaproteobacteria > Luteibacter)
Genes are placed on KEGG's reference pathway by orthology. The organism may not use every step.
Class: Metabolism > Xenobiotics biodegradation and metabolism

[Reactions]
  1-Hydroxymethylnaphthalene => 1-Naphthaldehyde. 1-Hydroxymethylnaphthalene + NAD+ <=> 1-Naphthaldehyde + NADH + H+ (R06917, EC 1.1.1.1). Catalysed by S-(hydroxymethyl)glutathione dehydrogenase / alcohol dehydrogenase: KR767_20080.
  (2-Naphthyl)methanol => 2-Naphthaldehyde. (2-Naphthyl)methanol + NAD+ <=> 2-Naphthaldehyde + NADH + H+ (R06927, EC 1.1.1.1). Catalysed by S-(hydroxymethyl)glutathione dehydrogenase / alcohol dehydrogenase: KR767_20080.
